One subsystem of EMBL GEMs Deefgea rivuli DSM 18356, a genome-scale metabolic model of Deefgea rivuli DSM 18356: 35 reactions and 27 genes.
The model file names no subsystems; reactions are grouped by the subsystem or pathway that their identifiers have in BiGG, VMH, KEGG or MetaCyc, so a group may be only a fragment of its pathway.

1. 3-deoxy -D-manno-octulosonic -acid 8-phosphate synthase, EC 2.5.1.55
   D-Arabinose 5-phosphate + H2O + Phosphoenolpyruvate → 3-Deoxy-D-manno-octulosonate 8-phosphate + Phosphate  (cytosol)
   Genes: WP_027467473.1

2. 3-deoxy-manno-octulosonate-8-phosphatase, EC 3.1.3.45
   H2O + 3-Deoxy-D-manno-octulosonate 8-phosphate → 3-Deoxy-D-manno-2-octulosonate + Phosphate  (cytosol)
   Genes: WP_027468985.1

3. 3-deoxy-manno-octulosonate cytidylyltransferase, EC 2.7.7.38
   CTP + 3-Deoxy-D-manno-2-octulosonate → CMP-3-deoxy-D-manno-octulosonate + Diphosphate  (cytosol)
   Genes: WP_027467995.1

4. 3-deoxy-D-manno-octulosonic acid transferase, EC 2.4.99.12
   CMP-3-deoxy-D-manno-octulosonate + 2,3,2'3'-Tetrakis(beta-hydroxymyristoyl)-D-glucosaminyl-1,6-beta-D-glucosamine 1,4'-bisphosphate → CMP + H+ + KDO-lipid IV(A)  (cytosol)
   Genes: WP_035852812.1

5. 3-deoxy-D-manno-octulosonic acid transferase, EC 2.4.99.13
   CMP-3-deoxy-D-manno-octulosonate + KDO-lipid IV(A) → CMP + H+ + KDO(2)-lipid IV(A)  (cytosol)
   Genes: WP_035852812.1

6. Endotoxin Synthesis (lauroyl transferase), EC 2.3.1.241
   Dodecanoyl-ACP (n-C12:0ACP) + KDO(2)-lipid IV(A) → Acyl carrier protein + KDO(2)-lipid IV(A) with laurate  (cytosol)
   Genes: WP_027468609.1

7. UDP-N-acetylglucosamine acyltransferase, EC 2.3.1.129
   (R)-3-Hydroxytetradecanoyl-[acyl-carrier protein] + UDP-N-acetyl-D-glucosamine ⇌ Acyl carrier protein + UDP-3-O-(3-hydroxytetradecanoyl)-N-acetylglucosamine  (cytosol)
   Genes: WP_027468081.1 or (WP_027467925.1 and WP_027468081.1)

8. UDP-3-O-acetylglucosamine deacetylase, EC 3.5.1.108
   H2O + UDP-3-O-(3-hydroxytetradecanoyl)-N-acetylglucosamine → Acetate + UDP-3-O-(3-hydroxytetradecanoyl)-D-glucosamine  (cytosol)
   Genes: WP_027468638.1

9. UDP-3-O-(3-hydroxymyristoyl)glucosamine acyltransferase, EC 2.3.1.191
   (R)-3-Hydroxytetradecanoyl-[acyl-carrier protein] + UDP-3-O-(3-hydroxytetradecanoyl)-D-glucosamine → Acyl carrier protein + H+ + UDP-2,3-bis(3-hydroxytetradecanoyl)glucosamine  (cytosol)
   Genes: WP_084282363.1

10. Lipid A disaccaride synthase, EC 2.4.1.182
   2,3-Bis(3-hydroxytetradecanoyl)-beta-D-glucosaminyl 1-phosphate + UDP-2,3-bis(3-hydroxytetradecanoyl)glucosamine → H+ + Lipid A Disaccharide + UDP  (cytosol)
   Genes: WP_035852317.1

11. Tetraacyldisaccharide 4'kinase, EC 2.7.1.130
   ATP + Lipid A Disaccharide → ADP + H+ + 2,3,2'3'-Tetrakis(beta-hydroxymyristoyl)-D-glucosaminyl-1,6-beta-D-glucosamine 1,4'-bisphosphate  (cytosol)
   Genes: WP_035852275.1

12. UDP-sugar hydrolase, EC 3.6.1.54
   H2O + UDP-2,3-bis(3-hydroxytetradecanoyl)glucosamine → 2 H+ + 2,3-Bis(3-hydroxytetradecanoyl)-beta-D-glucosaminyl 1-phosphate + UMP  (cytosol)
   Genes: WP_035852001.1 or WP_035854188.1

13. Endotoxin Synthesis (myristoyl transferase), EC 2.3.1.243
   KDO(2)-lipid IV(A) with laurate + Myristoyl-ACP (n-C14:0ACP) → Acyl carrier protein + KDO(2)-lipid (A)  (cytosol)

14. Heptosyltransferase I (LPS core synthesis), EC 2.4
   ADP-L-glycero-D-manno-heptose + KDO(2)-lipid (A) → ADP + H+ + Heptosyl-kdo2-lipidA  (cytosol)
   Genes: WP_035852737.1

15. Heptosyltransferase II (LPS core synthesis), EC 2
   ADP-L-glycero-D-manno-heptose + Heptosyl-kdo2-lipidA → ADP + H+ + Heptosyl-heptosyl-kdo2-lipidA  (cytosol)
   Genes: WP_027469040.1

16. Glucosyltransferase (LPS core synthesis) (glucosyl-(1->4Hep1)-heptosyl-(1->3)-heptosyl-(1->5)-kdo2-lipidA)
   Heptosyl-heptosyl-kdo2-lipidA + UDPglucose → H+ + UDP + Glucosyl-heptosyl-heptosyl-kdo2-lipidA  (cytosol)
   Genes: WP_035853223.1

17. Heptosyltransferase (LPS core synthesis) (heptosyl-(1->3Hep2)-glucosyl-(1->4Hep1)-heptosyl-(1->3)-heptosyl-(1->5)-kdo2-lipidA)
   ADP-L-glycero-D-manno-heptose + Glucosyl-heptosyl-heptosyl-kdo2-lipidA → ADP + H+ + Heptosyl-glucosyl-heptosyl-heptosyl-kdo2-lipidA  (cytosol)
   Genes: WP_027468645.1

18. Geobacter metallireucens modelified lipid A transport via ABC system (periplasm)
   ATP [cytosol] + H2O [cytosol] + Heptosyl-glucosyl-heptosyl-heptosyl-kdo2-lipidA [cytosol] → ADP [cytosol] + H+ [cytosol] + Phosphate [cytosol] + Heptosyl-glucosyl-heptosyl-heptosyl-kdo2-lipidA [periplasm]
   Genes: WP_027467670.1

19. 4-amino-4-deoxy-L-arabinotransferase (LPS lipid A modification, periplasmic face of membrane))
   Undecaprenyl phosphate-4-amino-4-deoxy-L-arabinose + Heptosyl-glucosyl-heptosyl-heptosyl-kdo2-lipidA → Undecaprenyl phosphate + 4-Amino-4-deoxy-L-arabinose modified core oligosaccharide lipid A (G. metallireducens, variant 1)  (periplasm)

20. G. metallireducens core lipid A transport via ABC system (periplasm to extracellular)
   ATP [cytosol] + H2O [cytosol] + 4-Amino-4-deoxy-L-arabinose modified core oligosaccharide lipid A (G. metallireducens, variant 1) [periplasm] → ADP [cytosol] + H+ [cytosol] + Phosphate [cytosol] + 4-Amino-4-deoxy-L-arabinose modified core oligosaccharide lipid A (G. metallireducens, variant 1) [extracellular space]

21. Undecaprenyl phosphate transport (cytoplasm to periplasm)
   Undecaprenyl phosphate [periplasm] → Undecaprenyl phosphate [cytosol]

22. Lipid A transport via ABC system (periplasm)
   ATP [cytosol] + H2O [cytosol] + KDO(2)-lipid (A) [cytosol] → ADP [cytosol] + H+ [cytosol] + Phosphate [cytosol] + KDO(2)-lipid (A) [periplasm]
   Genes: WP_027467670.1 or WP_027468641.1

23. Lipid A transport via ABC system (periplasm to extracellular)
   ATP [cytosol] + H2O [cytosol] + KDO(2)-lipid (A) [periplasm] → ADP [cytosol] + H+ [cytosol] + Phosphate [cytosol] + KDO(2)-lipid (A) [extracellular space]

24. Endotoxin Synthesis (palmitoleoyl ACP)
   Cis-hexadec-9-enoyl-[acyl-carrier protein] (n-C16:1) + KDO(2)-lipid IV(A) → Acyl carrier protein + KDO(2)-lipid IV(A) with palmitoleoyl  (cytosol)
   Genes: WP_035853184.1

25. Endotoxin Synthesis (myristoyl transferase)
   KDO(2)-lipid IV(A) with palmitoleoyl + Myristoyl-ACP (n-C14:0ACP) → Acyl carrier protein + Cold adapted KDO(2)-lipid (A)  (cytosol)

26. Lipid (cold) A transport via ABC system (periplasm)
   ATP [cytosol] + H2O [cytosol] + Cold adapted KDO(2)-lipid (A) [cytosol] → ADP [cytosol] + H+ [cytosol] + Phosphate [cytosol] + Cold adapted KDO(2)-lipid (A) [periplasm]
   Genes: WP_027468641.1

27. Cold lipid A transport via vector (periplasm to extracellular)
   Cold adapted KDO(2)-lipid (A) [periplasm] → Cold adapted KDO(2)-lipid (A) [extracellular space]

28. Sedoheptulose 7-phosphate isomerase, EC 5.3.1.28
   Sedoheptulose 7-phosphate → D-Glycero-D-manno-heptose 7-phosphate  (cytosol)
   Genes: WP_027469126.1 or WP_027469255.1

29. D-glycero-D-manno-heptose 7-phosphate kinase
   ATP + D-Glycero-D-manno-heptose 7-phosphate → ADP + D-Glycero-D-manno-heptose 1,7-bisphosphate + H+  (cytosol)
   Genes: WP_027469312.1 or WP_027469643.1 or WP_051534350.1

30. D-glycero-D-manno-heptose 1,7-bisphosphate phosphatase
   D-Glycero-D-manno-heptose 1,7-bisphosphate + H2O → D-Glycero-D-manno-heptose 1-phosphate + Phosphate  (cytosol)

31. D-glycero-D-manno-hepose 1-phosphate adenyltransferase, EC 2.7.7.70
   ATP + D-Glycero-D-manno-heptose 1-phosphate + H+ → ADP-D-glycero-D-manno-heptose + Diphosphate  (cytosol)
   Genes: WP_027469312.1 or WP_027469643.1 or WP_051534350.1

32. ADP-D-glycero-D-manno-heptose epimerase, EC 5.1.3.20
   ADP-D-glycero-D-manno-heptose → ADP-L-glycero-D-manno-heptose  (cytosol)
   Genes: WP_027468092.1

33. UDP-glucuronate C-4'' decarboxylase, EC 1.1.1.305
   NAD+ + UDP-D-glucuronate → CO2 + NADH + UDP-4-keto-pyranose  (cytosol)

34. UDP-4''-ketopentose:UDP-4-amino-4-deoxy-L-arabinose aminotransferase, EC 2.6.1.87
   L-Glutamate + UDP-4-keto-pyranose ⇌ 2-Oxoglutarate + Uridine 5''-diphospho-{beta}-4-deoxy-4-amino-L-arabinose  (cytosol)
   Genes: WP_027469013.1

35. Transport (cytoplasm to periplasm)
   Undecaprenyl phosphate-4-amino-4-deoxy-L-arabinose [cytosol] → Undecaprenyl phosphate-4-amino-4-deoxy-L-arabinose [periplasm]

Genes: WP_027468092.1, WP_027468609.1, WP_035853184.1, WP_035853223.1, WP_027467670.1, WP_027469312.1, WP_027469643.1, WP_051534350.1, WP_035852737.1, WP_027469040.1, WP_027468645.1, WP_027467995.1, WP_027468985.1, WP_027467473.1, WP_027468641.1, WP_035852317.1, WP_035852812.1, WP_027469126.1, WP_027469255.1, WP_035852275.1, WP_084282363.1, WP_027468081.1, WP_027467925.1, WP_027469013.1, WP_027468638.1, WP_035852001.1, WP_035854188.1

Subsystem: Lipopolysaccharide Biosynthesis / Recycling